MapMan bin: Protein translocation > endoplasmic reticulum > co-translational insertion system > SRP (signal recognition particle) complex
Species: Capsicum annuum
Database: MapMan bin assignment (PLAZA 5.0)
Identifier: 23.3.1.1
Parent bin: Protein translocation > endoplasmic reticulum > co-translational insertion system
Child terms with annotated genes: Protein translocation > endoplasmic reticulum > co-translational insertion system > SRP (signal recognition particle) complex > component SRP19 (1); Protein translocation > endoplasmic reticulum > co-translational insertion system > SRP (signal recognition particle) complex > component SRP72 (3); Protein translocation > endoplasmic reticulum > co-translational insertion system > SRP (signal recognition particle) complex > component SRP9 (1); Protein translocation > endoplasmic reticulum > co-translational insertion system > SRP (signal recognition particle) complex > component SRP14 (2); Protein translocation > endoplasmic reticulum > co-translational insertion system > SRP (signal recognition particle) complex > component SRP54 (4); Protein translocation > endoplasmic reticulum > co-translational insertion system > SRP (signal recognition particle) complex > component SRP68 (1)

Protein translocation > endoplasmic reticulum > co-translational insertion system > SRP (signal recognition particle) complex > component SRP19 (1):
- CAN.G567.34

Protein translocation > endoplasmic reticulum > co-translational insertion system > SRP (signal recognition particle) complex > component SRP72 (3):
CAN.G1295.1, CAN.G1310.4, CAN.G487.1

Protein translocation > endoplasmic reticulum > co-translational insertion system > SRP (signal recognition particle) complex > component SRP9 (1):
- CAN.G575.93

Protein translocation > endoplasmic reticulum > co-translational insertion system > SRP (signal recognition particle) complex > component SRP14 (2):
CAN.G103.22, CAN.G136.16

Protein translocation > endoplasmic reticulum > co-translational insertion system > SRP (signal recognition particle) complex > component SRP54 (4):
- CAN.G407.72
- CAN.G407.73
- CAN.G47.21
- CAN.G311.91

Protein translocation > endoplasmic reticulum > co-translational insertion system > SRP (signal recognition particle) complex > component SRP68 (1):
- CAN.G1210.1
